Oxidative phosphorylation in Mustela putorius furo

Class: Energy metabolism. Proteins placed by automatic annotation (unreviewed entries).

Member: cytochrome-c oxidase (EC 7.1.1.9). Genes: COX1 (A0A3G1CXR1)
  4 Fe(II)-[cytochrome c] + O2 + 8 H(+)(in) = 4 Fe(III)-[cytochrome c] + 2 H2O + 4 H(+)(out) [RHEA:11436]
Other members. Genes: G9L0C3, G9L0C4, G9L0C6, M1EH64, M1EKI1, M1EL21, LOC101679783 (M3Z0U2), LOC101691909 (M3Z528)
